Phospholipid Biosynthesis (SMP0455237)

Organism: Parabacteroides sp. 20_3
Category: Metabolite Pathway / Metabolic
Propagated by homology from SMP0001017

Description:
Phospholipids are membrane components in E. coli. The major phospholipids of E. coli are phosphatidylethanolamine, phosphatidylglycerol, and cardiolipin. All phospholipids contain sn-glycerol-3-phosphate esterified with fatty acids at the sn-1 and sn-2 positions. The reaction starts from a glycerone phosphate (dihydroxyacetone phosphate) produced in glycolysis. The glycerone phosphate is transformed into an sn-glycerol 3-phosphate (glycerol 3 phosphate) by NADPH-driven glycerol-3-phosphate dehydrogenase. sn-Glycerol 3-phosphate is transformed to a 1-acyl-sn-glycerol 3-phosphate (lysophosphatidic acid). This can be achieved by an sn-glycerol-3-phosphate acyltransferase that interacts either with a long-chain acyl-CoA or with an acyl-[acp]. The 1-acyl-sn-glycerol 3-phosphate is transformed into a 1,2-diacyl-sn-glycerol 3-phosphate (phosphatidic acid) through a 1-acylglycerol-3-phosphate O-acyltransferase. This compound is then converted into a CPD-diacylglycerol through a CTP phosphatidate cytididyltransferase. CPD-diacylglycerol can be transformed either into an L-1-phosphatidylserine or an L-1-phosphatidylglycerol-phosphate through a phosphatidylserine synthase or a phosphatidylglycerophosphate synthase, respectively. The L-1-phosphatidylserine transforms into L-1-phosphatidylethanolamine through a phosphatidylserine decarboxylase. On the other hand, L-1-phosphatidylglycerol-phosphate gets transformed into an L-1-phosphatidyl-glycerol through a phosphatidylglycerophosphatase. These 2 products combine to produce a cardiolipin and an ethanolamine. The L-1 phosphatidyl-glycerol can also interact with cardiolipin synthase resulting in a glycerol and a cardiolipin.

Compounds and other labels in the diagram:
a cardiolipin; a CDP-diacylglycerol; acyl-[acp] ; a holo-[acyl-carrier protein]; an L-1-phosphatidyl-glycerol; an L-1-Phosphatidylethanolamine; an L-1-phosphatidylglycerol-phosphate; an L-1-phosphatidylserine; Cytidine monophosphate; Cytidine triphosphate; Dihydroxyacetone phosphate; DNA replication and repair protein RecF; Ethanolamine; Glycerol; Glycerol 3-phosphate; L-Serine; long-chain fatty acyl-CoA; Lysophosphatidic acid; NADP; NADPH; Phosphatidic Acid; Protein

Reactions among these elements:
1. a CDP-diacylglycerol  + an L-1-phosphatidyl-glycerol  => a Cardiolipin + Cytidine monophosphate; catalyst: Cardiolipin synthase
2. an L-1-phosphatidyl-glycerol  => a Cardiolipin + Glycerol; catalyst: cardiolipin synthase
3. a CDP-diacylglycerol  + L-Serine => an L-1-Phosphatidylserine + Cytidine monophosphate; catalyst: CDP-diacylglycerol--serine O-phosphatidyltransferase